Organism: Durio zibethinus
Source: MapMan bin assignment (PLAZA 5.0)

DNA-binding factor (2):
Duzib114G0110, Duzib128G0427

Regulatory protein (2):
Duzib248G0112, Duzib268G1404

MapMan bin: Chromatin organisation > organelle machinery > plastid nucleoid-associated activities
Identifier: 12.6.2
Parent bin: Chromatin organisation > organelle machinery
Child terms with annotated genes: Chromatin organisation > organelle machinery > plastid nucleoid-associated activities > DNA-binding factor (PEND) (2); Chromatin organisation > organelle machinery > plastid nucleoid-associated activities > regulatory protein (TCP34) (2)
